A KEGG organism pathway
Organism: Blastochloris tepida (Prokaryotes > Bacteria > Alphaproteobacteria > Blastochloris)
Derived from the reference map by orthology, which does not show that the pathway is active here.

Interactions and regulation (reference wiring, genes placed by orthology):
Key: -> activation, -| inhibition, => induced expression, =| repressed expression, --- binding, -+- dissociation, ..> indirect effect, -/- lost interaction, ... state change.
BLTE_31270 [ptsH] -> BLTE_31260 [manXa] (phosphorylation)
BLTE_31260 [manXa] is linked to D-Mannose 6-phosphate (relation type not given)
D-Mannose is linked to BLTE_31260 [manXa] (relation type not given)
BLTE_08730 [fruB]/BLTE_31270 [ptsH] -> fruA (phosphorylation)
BLTE_08720 [fruK] is linked to beta-D-Fructose 1,6-bisphosphate (relation type not given)
Nitrogen is linked to ptsN (relation type not given)

Genes:
BLTE_31270: HPr kinase [K02784]
BLTE_31260: PTS fructose transporter subunit IIA [K02793; EC 2.7.1.191]
BLTE_08730: phosphoenolpyruvate--protein phosphotransferase [K23993; EC 2.7.3.9, 2.7.1.202]
fruA (BLTE_08710): PTS system fructose-specific EIIB'BC component [K02770; EC 2.7.1.202]
BLTE_08720: phosphofructokinase [K00882; EC 2.7.1.56]
ptsP (BLTE_00210): phosphoenolpyruvate--protein phosphotransferase [K08484; EC 2.7.3.9]
ptsN (BLTE_28290): nitrogen regulatory protein [K02806; EC 2.7.1.-]

The pathway described above: Phosphotransferase system (PTS) - Blastochloris tepida
KEGG pathway blag02060
Class: Environmental Information Processing > Membrane transport

The phosphoenolpyruvate (PEP)-dependent phosphotransferase system (PTS) is a major mechanism used by bacteria for uptake of carbohydrates, particularly hexoses, hexitols, and disaccharides, where the source of energy is from PEP. The PTS consists of two general components, enzyme I (EI) and histidine phosphocarrier protein (HPr), and of membrane-bound sugar specific permeases (enzymes II). Each enzyme II (EII) complex consists of one or two hydrophobic integral membrane domains (domains C and D) and two hydrophilic domains (domains A and B). EII complexes may exist as distinct proteins or as a single multidomain protein. The PTS catalyzes the uptake of carbohydrates and their conversion into their respective phosphoesters during transport. There are four successive phosphoryl transfers in the PTS. Initial autophosphorylation of EI, using PEP as a substrate, is followed by transfer of the phosphoryl group from EI to HPr. EIIA catalyzes the self-phosphoryl transfer from HPr after which the phosphoryl group is transferred to histidine or cysteine residues of EIIB. The sugar is transported through the membrane-bound EIIC and is phosphorylated by the appropriate sugar-specific EIIB.
